Organism: Williamwhitmania taraxaci. Proteins placed by automatic annotation (unreviewed entries).

Sub-pathway: 2-hydroxy-3-oxobutyl phosphate from D-ribulose 5-phosphate
Step 1 of 1: 3,4-dihydroxy-2-butanone-4-phosphate synthase (EC 4.1.99.12). Genes: ribB (SAMN05216323_100773, A0A1G6H6E8)
  D-ribulose 5-phosphate = (2S)-2-hydroxy-3-oxobutyl phosphate + formate + H(+) [RHEA:18457]
Step 1 of 1: 3,4-dihydroxy-2-butanone-4-phosphate synthase (EC 4.1.99.12); GTP cyclohydrolase II (EC 3.5.4.25). Genes: ribBA (SAMN05216323_10036, A0A1G6GS97)
  D-ribulose 5-phosphate = (2S)-2-hydroxy-3-oxobutyl phosphate + formate + H(+) [RHEA:18457]
  GTP + 4 H2O = 2,5-diamino-6-hydroxy-4-(5-phosphoribosylamino)-pyrimidine + formate + 2 phosphate + 3 H(+) [RHEA:23704]

Sub-pathway: 5-amino-6-(D-ribitylamino)uracil from GTP
Step 2 of 4: diaminohydroxyphosphoribosylaminopyrimidine deaminase (EC 3.5.4.26); 5-amino-6-(5-phosphoribosylamino)uracil reductase (EC 1.1.1.193). Genes: SAMN05216323_102612 (A0A1G6KPA5)
  2,5-diamino-6-hydroxy-4-(5-phosphoribosylamino)-pyrimidine + H2O + H(+) = 5-amino-6-(5-phospho-D-ribosylamino)uracil + NH4(+) [RHEA:21868]
  5-amino-6-(5-phospho-D-ribitylamino)uracil + NADP(+) = 5-amino-6-(5-phospho-D-ribosylamino)uracil + NADPH + H(+) [RHEA:17845]

Sub-pathway: riboflavin from 2-hydroxy-3-oxobutyl phosphate and 5-amino-6-(D-ribitylamino)uracil
Step 1 of 2: 6,7-dimethyl-8-ribityllumazine synthase (EC 2.5.1.78). Genes: ribH (SAMN05216323_10609, A0A1G6QCM6)
  (2S)-2-hydroxy-3-oxobutyl phosphate + 5-amino-6-(D-ribitylamino)uracil = 6,7-dimethyl-8-(1-D-ribityl)lumazine + phosphate + 2 H2O + H(+) [RHEA:26152]

Pathway: riboflavin biosynthesis (cofactor biosynthesis) in Williamwhitmania taraxaci.
